Organism: Physcomitrium patens
Source: MapMan bin assignment (PLAZA 5.0)

Genes assigned to this bin (1):
- LOC112291279 (uncharacterized LOC112291279)

MapMan bin: RNA processing > organelle machinery > ribonuclease activities > endoribonuclease (RNC3/4)
Identifier: 16.11.1.8
Parent bin: RNA processing > organelle machinery > ribonuclease activities
